A KEGG organism pathway
Organism: Opitutus terrae (Prokaryotes > Bacteria > Verrucomicrobiota > Opitutus)
Genes are placed on KEGG's reference pathway by orthology. The organism may not use every step.

[Genes]
  Oter_3751: DNA mismatch repair protein MutS [K03555]
  Oter_4044: DNA mismatch repair protein MutL [K03572]
  Oter_4158: UvrD/REP helicase [K03657; EC 5.6.2.4]
  Oter_1777: exodeoxyribonuclease VII, large subunit [K03601; EC 3.1.11.6]
  Oter_2781: exodeoxyribonuclease VII, small subunit [K03602; EC 3.1.11.6]
  Oter_3463: single-stranded-DNA-specific exonuclease RecJ [K07462; EC 3.1.-.-]
  Oter_2288: single-strand binding protein [K03111]
  Oter_2092: DNA polymerase III, alpha subunit [K02337; EC 2.7.7.7]
  Oter_0953: DNA polymerase III, beta subunit [K02338; EC 2.7.7.7]
  Oter_4573: DNA polymerase III, subunits gamma and tau [K02343; EC 2.7.7.7]
  Oter_1404: DNA polymerase III, delta subunit [K02340; EC 2.7.7.7]
  Oter_3328: DNA polymerase III gamma/tau subunits-like protein [K02341; EC 2.7.7.7]
  Oter_0279: Exonuclease RNase T and DNA polymerase III [K02342; EC 2.7.7.7]
  Oter_0004: DNA ligase, NAD-dependent [K01972; EC 6.5.1.2]
  Oter_2058: DNA ligase, NAD-dependent [K01972; EC 6.5.1.2]

The pathway described above: Mismatch repair - Opitutus terrae
KEGG pathway ote03430
Class: Genetic Information Processing > Replication and repair
